2652276.4 (emmamglass/ProbioticsAndWomensHealth): Metabolism of xenobiotics by cytochrome P450
Organism: Holdemanella porci
21 reactions and 3 genes.
The model file names no subsystems; reactions are grouped by the subsystem or pathway that their identifiers have in BiGG, VMH, KEGG or MetaCyc, so a group may be only a fragment of its pathway.
Gene identifiers with a prefix, such as bfr:BF1290, appear to be sequence matches in KEGG and can belong to other species.

1. Trichloroethanol:NAD+ oxidoreductase, EC 1.1.1.1
   Chloral hydrate + NADH + H+ <-> Trichloroethanol + H2O + NAD  (cytosol)
   Genes: bfr:BF1290

2. glutathione-S-transferase, EC 2.5.1.18
   2,3-Epoxyaflatoxin B1 + GSH <-> Aflatoxin B1exo-8,9-epoxide-GSH  (cytosol)
   Genes: sar:SAR0971

3. 1,1-Dichloroethylene-Epoxide:Glutathione S-(Chloroepoxyethyl)Transferase [2-(S-Glutathionyl)Acetyl-Chloride-Forming], EC 2.5.1.18
   2,2-Dichlorooxirane + GSH <-> 2-(S-Glutathionyl)acetyl chloride + Cl- + H+  (cytosol)
   Genes: sar:SAR0971

4. Trichloroethene:Glutathione S-(1,2-Dichlorovinyl)Transferase, EC 2.5.1.18
   TCE + GSH <-> DCVG + H+ + Cl-  (cytosol)
   Genes: sar:SAR0971

5. 2-(S-Glutathionyl)Acetyl-Chloride:Glutathione 2-(S-Glutathionyl)Acetyltransferase, EC 2.5.1.18
   GSH + 2-(S-Glutathionyl)acetyl chloride <-> 2-(S-Glutathionyl)acetyl glutathione + H+ + Cl-  (cytosol)
   Genes: sar:SAR0971

6. Chloroacetyl-Chloride:Glutathione S-Chloroacetyltransferase, EC 2.5.1.18
   Chloroacetyl chloride + GSH <-> S-(2-Chloroacetyl)glutathione + H+ + Cl-  (cytosol)
   Genes: sar:SAR0971

7. 1-Nitro-5-Hydroxy-6-Glutathionyl-5,6-Dihydronaphthalene Glutathione-Lyase (Epoxide-Forming), EC 2.5.1.18
   1-Nitronaphthalene-5,6-oxide + GSH <-> 1-Nitro-5-hydroxy-6-glutathionyl-5,6-dihydronaphthalene  (cytosol)
   Genes: sar:SAR0971

8. 1-Nitro-7-Hydroxy-8-Glutathionyl-7,8-Dihydronaphthalene Glutathione-Lyase (Epoxide-Forming), EC 2.5.1.18
   1-Nitronaphthalene-7,8-oxide + GSH <-> 1-Nitro-7-hydroxy-8-glutathionyl-7,8-dihydronaphthalene  (cytosol)
   Genes: sar:SAR0971

9. 2,3-Dihydro-2-S-Glutathionyl-3-Hydroxy Bromobenzene Glutathione-Lyase (Epoxide-Forming), EC 2.5.1.18
   Bromobenzene-2,3-oxide + GSH <-> 2,3-Dihydro-2-S-glutathionyl-3-hydroxy bromobenzene  (cytosol)
   Genes: sar:SAR0971

10. 7,8-dihydro-7-hydroxy-8-S-glutathionyl-benzo[a]pyrene hydrolase, EC 2.5.1.18
   Benzo[a]pyrene-cis-7,8-dihydrodiol + GSH <-> 7,8-Dihydro-7-hydroxy-8-S-glutathionyl-benzo[a]pyrene + H2O  (cytosol)
   Genes: sar:SAR0971

11. (1S)-Hydroxy-(2S)-Glutathionyl-1,2-Dihydronaphthalene Glutathione-Lyase (Epoxide-Forming), EC 2.5.1.18
   (1S,2R)-Naphthalene epoxide + GSH <-> (1S)-Hydroxy-(2S)-glutathionyl-1,2-dihydronaphthalene  (cytosol)
   Genes: sar:SAR0971

12. S-(2,2-Dichloro-1-Hydroxy)Ethyl-Glutathione 2,2-Dichloroacetaldehyde-Lyase (Glutathione-Forming), EC 2.5.1.18
   2,2-Dichloroacetaldehyde + GSH <-> S-(2,2-Dichloro-1-hydroxy)ethyl glutathione  (cytosol)
   Genes: sar:SAR0971

13. 4,5-Dihydro-4-Hydroxy-5-S-Glutathionyl-Benzo[A]Pyrene Glutathione-Lyase (Epoxide-Forming), EC 2.5.1.18
   Benzo[a]pyrene-4,5-oxide + GSH <-> 4,5-Dihydro-4-hydroxy-5-S-glutathionyl-benzo[a]pyrene  (cytosol)
   Genes: sar:SAR0971

14. 2-Bromoacetaldehyde:Glutathione S-(Formylmethyl)Transferase, EC 2.5.1.18
   2-Bromoacetaldehyde + GSH <-> HBr + S-(Formylmethyl)glutathione + H+  (cytosol)
   Genes: sar:SAR0971

15. 1,2-Dibromoethane:Glutathione Ethylenetransferase, EC 2.5.1.18
   1,2-Dibromoethane + GSH <-> Glutathione episulfonium ion + H+ + 2 HBr  (cytosol)
   Genes: sar:SAR0971

16. (1R)-Glutathionyl-(2R)-Hydroxy-1,2-Dihydronaphthalene Glutathione-Lyase (Epoxide-Forming), EC 2.5.1.18
   GSH + (1S,2R)-Naphthalene epoxide <-> (1R)-Glutathionyl-(2R)-hydroxy-1,2-dihydronaphthalene  (cytosol)
   Genes: sar:SAR0971

17. 3,4-Dihydro-3-Hydroxy-4-S-Glutathionyl Bromobenzene Glutathione-Lyase (Epoxide-Forming), EC 2.5.1.18
   Bromobenzene-3,4-oxide + GSH <-> 3,4-Dihydro-3-hydroxy-4-S-glutathionyl bromobenzene  (cytosol)
   Genes: sar:SAR0971

18. 1-Nitro-5-Glutathionyl-6-Hydroxy-5,6-Dihydronaphthalene Glutathione-Lyase (Epoxide-Forming), EC 2.5.1.18
   GSH + 1-Nitronaphthalene-5,6-oxide <-> 1-Nitro-5-glutathionyl-6-hydroxy-5,6-dihydronaphthalene  (cytosol)
   Genes: sar:SAR0971

19. (1R)-Hydroxy-(2R)-Glutathionyl-1,2-Dihydronaphthalene Glutathione-Lyase (Epoxide-Forming), EC 2.5.1.18
   (1R,2S)-Naphthalene epoxide + GSH <-> (1R)-Hydroxy-(2R)-glutathionyl-1,2-dihydronaphthalene  (cytosol)
   Genes: sar:SAR0971

20. 1-Nitro-7-Glutathionyl-8-Hydroxy-7,8-Dihydronaphthalene Glutathione-Lyase (Epoxide-Forming), EC 2.5.1.18
   GSH + 1-Nitronaphthalene-7,8-oxide <-> 1-Nitro-7-glutathionyl-8-hydroxy-7,8-dihydronaphthalene  (cytosol)
   Genes: sar:SAR0971

21. 1,2-Dihydronaphthalene-1,2-diol dehydrogenase, EC 1.3.1.20
   1,2-Dihydronaphthalene-1,2-diol + NADP -> 1,2-Naphthalenediol + NADPH + H+  (cytosol)
   Genes: pta:HPL003_12505

Genes: bfr:BF1290, sar:SAR0971, pta:HPL003_12505